AMP biosynthesis via salvage pathway in Mycolicibacterium hippocampi

Class: Purine metabolism. Proteins placed by automatic annotation (unreviewed entries).

Sub-pathway: AMP from ADP
Step 1 of 1: adenylate kinase (EC 2.7.4.3). Genes: adk (MHIP_21270, A0A7I9ZKZ4), adk (HLY00_5383, A0A850PS73)
  AMP + ATP = 2 ADP [RHEA:12973]

Sub-pathway: AMP from adenine
Step 1 of 1: adenine phosphoribosyltransferase (EC 2.4.2.7). Genes: apt (MHIP_33410, A0A7I9ZQA4), apt (HLY00_915, A0A850PRF5)
  AMP + diphosphate = 5-phospho-alpha-D-ribose 1-diphosphate + adenine [RHEA:16609]
